MapMan bin: Lipid metabolism > glycerolipid biosynthesis > phosphatidate > endoplasmic reticulum phosphatidate biosynthesis > NAD-dependent glycerol-3-phosphate dehydrogenase
Species: Cenchrus purpureus
Database: MapMan bin assignment (PLAZA 5.0)
Identifier: 5.2.1.2.1
Parent bin: Lipid metabolism > glycerolipid biosynthesis > phosphatidate > endoplasmic reticulum phosphatidate biosynthesis

Genes assigned to this bin (6):
- GWHGAORA003420
- GWHGAORA030251
- GWHGAORA031269
- GWHGAORA038412
- GWHGAORA045168
- GWHGAORA046196
